L-leucine biosynthesis

Organism: Brassica oleracea var. capitata
Source: Boleracea_capitataCyc enzyme list, placed on PMN pathways by enzyme name (computationally predicted pathway/genome database)

Reaction steps:
1. acetyl-CoA + 3-methyl-2-oxobutanoate + H2O => (2S)-2-isopropylmalate + coenzyme A + H+ (EC 2.3.3.13; 2-ISOPROPYLMALATESYN-RXN)
   enzyme: 2-isopropylmalate synthase, encoded by Bol004799, Bol004800, Bol045937, Bol045936, Bol037823, Bol009726, Bol020647, Bol030767, Bol016495, Bol016496, Bol017071, Bol017070, Bol004798
2. (2S)-2-isopropylmalate <=> 2-isopropylmaleate + H2O (EC 4.2.1.33; 3-ISOPROPYLMALISOM-RXN)
   enzyme: (2S)-2-isopropylmalate hydro-lyase (2-isopropylmaleate-forming), encoded by Bol040343, Bol029979, Bol033454, Bol029441, Bol045215
3. 2-isopropylmaleate + H2O <=> (2R,3S)-3-isopropylmalate (EC 4.2.1.33; RXN-8991)
   enzyme: 3-isopropylmalate dehydratase, encoded by Bol040343, Bol029979, Bol033454, Bol029441, Bol045215
4. (2R,3S)-3-isopropylmalate + NAD+ => (2S)-2-isopropyl-3-oxosuccinate + NADH + H+ (EC 1.1.1.85; 3-ISOPROPYLMALDEHYDROG-RXN)
   no enzyme is linked to this step in the database
5. H+ + (2S)-2-isopropyl-3-oxosuccinate => 4-methyl-2-oxopentanoate + CO2 (RXN-7800; spontaneous)
6. L-glutamate + 4-methyl-2-oxopentanoate <=> L-leucine + 2-oxoglutarate (EC 2.6.1.6, 2.6.1.42; BRANCHED-CHAINAMINOTRANSFERLEU-RXN)
   enzyme: leucine transaminase, encoded by Bol031233, Bol037342, Bol022080, Bol022079, Bol026690, Bol032403, Bol036769, Bol018130, Bol036768, Bol011774, Bol011776, Bol033015, Bol015595, Bol021961

Genes (32): Bol004799, Bol004800, Bol045937, Bol045936, Bol037823, Bol009726, Bol020647, Bol030767, Bol016495, Bol016496, Bol017071, Bol017070, Bol004798, Bol040343, Bol029979, Bol033454, Bol029441, Bol045215, Bol031233, Bol037342, Bol022080, Bol022079, Bol026690, Bol032403, Bol036769, Bol018130, Bol036768, Bol011774, Bol011776, Bol033015, Bol015595, Bol021961

Identifier: LEUSYN-PWY
Pathway class: L-leucine Biosynthesis
Part of: superpathway of branched chain amino acid biosynthesis
Linked pathways: 3-methyl-2-oxobutanoate -> L-valine biosynthesis
Evidence in the reference record: experimental

Summary (from the reference record of this pathway):
All three branched-chain amino acids, leucine, isoleucine and valine, are essential amino acids, which human and animals must obtain from their diet. The biosynthesis pathways in plants are largely inferred from microbial pathways. Valine and leucine are both derived from pyruvate. Their biosynthesis shares the same initial steps. On the other hand, isoleucine is derived from threonine. However, the isoleucine biosynthesis pathway is almost parallel to valine biosynthesis, except for its first step which involves a threonine deaminase. These two pathways share four common enzymes, each enzyme has dual substrate specificity. Many steps in the branched-chain amino acid biosynthesis pathways are commercially significant targets for herbicides. They include threonine deaminase, acetolactate synthase, and ketol-acid reductoisomerase. This pathway occurs in plastids.
